One subsystem of Gut microbiome atlas model msp_1485, a genome-scale metabolic model of unclassified Christensenellaceae-Catabacteriaceae (metagenomic species pangenome msp_1485): 9 reactions.
The model file names no subsystems; reactions are grouped by the subsystem or pathway that their identifiers have in BiGG, VMH, KEGG or MetaCyc, so a group may be only a fragment of its pathway.

1. ATP:NAD+ 2'-phosphotransferase, EC 2.7.1.23
   ATP + NAD -> NADP + ADP  (cytosol)

2. nicotinate:NADP+ 6-oxidoreductase (hydroxylating), EC 1.17.1.5
   NADPH + H+ + 6-Hydroxynicotinate -> H2O + NADP + Niacin  (cytosol)

3. Nicotinate D-ribonucleotide:pyrophosphate phosphoribosyltransferase, EC 2.4.2.11
   PPi + Nicotinate ribonucleotide <-> H+ + PRPP + Niacin  (cytosol)

4. ATP:nicotinamide-nucleotide adenylyltransferase, EC 2.7.7.1, 2.7.7.18
   ATP + Nicotinate ribonucleotide <-> PPi + Deamido-NAD  (cytosol)

5. Deamido-NAD+:L-glutamine amido-ligase (AMP-forming), EC 6.3.5.1
   H2O + ATP + L-Glutamine + Deamido-NAD -> NAD + PPi + AMP + L-Glutamate  (cytosol)

6. Nicotinate D-ribonucleotide phosphohydrolase, EC 3.1.3.5
   H2O + Nicotinate ribonucleotide -> Phosphate + H+ + Nicotinate D-ribonucleoside  (cytosol)

7. ATP:nicotinamide-nucleotide adenylyltransferase, EC 2.7.7.1, 2.7.7.18
   ATP + Nicotinamide ribonucleotide <-> NAD + PPi  (cytosol)

8. Nicotinamide ribonucleotide phosphohydrolase, EC 3.1.3.5
   H2O + Nicotinamide ribonucleotide -> Phosphate + H+ + N-Ribosylnicotinamide  (cytosol)

9. ATP:N-ribosylnicotinamide 5'-phosphotransferase, EC 2.7.1.22
   ATP + N-Ribosylnicotinamide -> ADP + Nicotinamide ribonucleotide  (cytosol)

Subsystem: Nicotinate and nicotinamide metabolism